AGORA2 Enterococcus faecalis ERR2221315: Peptide metabolism
Organism: Enterococcus faecalis ERR2221315
18 reactions and 2 genes.

1. Hydrolysis of L-alanyl-L-aspartate (ALAASP1c), EC 3.4.11.23
   L-alanyl-L-aspartate + H2O <=> L-alanine + L-aspartate  (cytosol)
   Genes: ERR2221315.contigs.RAST.CDS.428 or ERR2221315.contigs.RAST.CDS.539
   MetaNetX MNXR63966

2. Hydrolysis of L-alanyl-L-glutamine (ALAGLN1c), EC 3.4.11.23
   L-alanyl-L-glutamine + H2O <=> L-alanine + L-glutamine  (cytosol)
   Genes: ERR2221315.contigs.RAST.CDS.428 or ERR2221315.contigs.RAST.CDS.539
   MetaNetX MNXR63967

3. Hydrolysis of L-alanyl-L-glutamate (ALAGLU1c), EC 3.4.11.23
   L-alanyl-L-glutamate + H2O <=> L-alanine + L-glutamate  (cytosol)
   Genes: ERR2221315.contigs.RAST.CDS.428 or ERR2221315.contigs.RAST.CDS.539
   MetaNetX MNXR46338

4. Hydrolysis of L-alanylglycine (ALAGLY1c), EC 3.4.11.23
   L-alanylglycine + H2O <=> L-alanine + Glycine  (cytosol)
   Genes: ERR2221315.contigs.RAST.CDS.428 or ERR2221315.contigs.RAST.CDS.539
   MetaNetX MNXR63968

5. Hydrolysis of L-alanyl-L-histidine (ALAHIS1c), EC 3.4.11.23
   L-alanyl-L-histidine + H2O <=> L-alanine + L-histidine  (cytosol)
   Genes: ERR2221315.contigs.RAST.CDS.428 or ERR2221315.contigs.RAST.CDS.539
   MetaNetX MNXR63969

6. Hydrolysis of L-alanyl-L-leucine (ALALEU1c), EC 3.4.11.23
   L-alanyl-L-leucine + H2O <=> L-alanine + L-leucine  (cytosol)
   Genes: ERR2221315.contigs.RAST.CDS.428 or ERR2221315.contigs.RAST.CDS.539
   MetaNetX MNXR14387

7. Hydrolysis of L-alanyl-L-threonine (ALATHR1c), EC 3.4.11.23
   L-alanyl-L-threonine + H2O <=> L-alanine + L-threonine  (cytosol)
   Genes: ERR2221315.contigs.RAST.CDS.428 or ERR2221315.contigs.RAST.CDS.539
   MetaNetX MNXR80879

8. Hydrolysis of L-methionyl-L-alanine (METALA1c), EC 3.4.11.23
   H2O + L-methionyl-L-alanine <=> L-alanine + L-methionine  (cytosol)
   Genes: ERR2221315.contigs.RAST.CDS.428 or ERR2221315.contigs.RAST.CDS.539
   MetaNetX MNXR80876

9. Hydrolysis of Glycyl-L-methionine (GLYMET1c), EC 3.4.11.23
   Glycyl-L-methionine + H2O <=> Glycine + L-methionine  (cytosol)
   Genes: ERR2221315.contigs.RAST.CDS.428 or ERR2221315.contigs.RAST.CDS.539
   MetaNetX MNXR63965

10. Hydrolysis of Glycyl-L-asparagine (GLYASN1c), EC 3.4.11.23
   Glycyl-L-asparagine + H2O <=> L-asparagine + Glycine  (cytosol)
   Genes: ERR2221315.contigs.RAST.CDS.428 or ERR2221315.contigs.RAST.CDS.539
   MetaNetX MNXR63971

11. Hydrolysis of Glycyl-L-aspartate (GLYASP1c), EC 3.4.11.23
   Glycyl-L-aspartate + H2O <=> L-aspartate + Glycine  (cytosol)
   Genes: ERR2221315.contigs.RAST.CDS.428 or ERR2221315.contigs.RAST.CDS.539
   MetaNetX MNXR63975

12. Hydrolysis of Glycyl-L-glutamine (GLYGLN1c), EC 3.4.11.23
   Glycyl-L-glutamine + H2O <=> L-glutamine + Glycine  (cytosol)
   Genes: ERR2221315.contigs.RAST.CDS.428 or ERR2221315.contigs.RAST.CDS.539
   MetaNetX MNXR63972

13. Hydrolysis of Glycyl-L-glutamate (GLYGLU1c), EC 3.4.11.23
   Glycyl-L-glutamate + H2O <=> L-glutamate + Glycine  (cytosol)
   Genes: ERR2221315.contigs.RAST.CDS.428 or ERR2221315.contigs.RAST.CDS.539
   MetaNetX MNXR63973

14. Hydrolysis of Glycylleucine (GLYLEUHYDROc), EC 3.4.11.2
   Glycylleucine + H2O <=> Glycine + L-leucine  (cytosol)
   Genes: ERR2221315.contigs.RAST.CDS.428 or ERR2221315.contigs.RAST.CDS.539
   MetaNetX MNXR100349

15. Hydrolysis of Glycylphenylalanine (GLYPHEHYc), EC 3.4.11.2
   Glycylphenylalanine + H2O <=> Glycine + L-phenylalanine  (cytosol)
   Genes: ERR2221315.contigs.RAST.CDS.428 or ERR2221315.contigs.RAST.CDS.539
   MetaNetX MNXR100357

16. Hydrolysis of Prolylglycine (GLYPROPRO1c), EC 3.4.13.18
   Glycylproline + H2O <=> Glycine + L-proline  (cytosol)
   Genes: ERR2221315.contigs.RAST.CDS.428 or ERR2221315.contigs.RAST.CDS.539
   MetaNetX MNXR100360

17. Hydrolysis of Glycyl-L-tyrosine (GLYTYR1c), EC 3.4.11.23
   Glycyl-L-tyrosine + H2O <=> Glycine + L-tyrosine  (cytosol)
   Genes: ERR2221315.contigs.RAST.CDS.428 or ERR2221315.contigs.RAST.CDS.539
   MetaNetX MNXR29607

18. Gly-Cys aminopeptidase (AMPTASEGC)
   Gly-Cys + H2O => L-cysteine + Glycine  (cytosol)
   Genes: ERR2221315.contigs.RAST.CDS.428 or ERR2221315.contigs.RAST.CDS.539
   MetaNetX MNXR29604

Genes: ERR2221315.contigs.RAST.CDS.428, ERR2221315.contigs.RAST.CDS.539